Organism: Aquilegia oxysepala
Source: MapMan bin assignment (PLAZA 5.0)

Genes assigned to this bin (3):
- Aqoxy6G01455
- Aqoxy3G04121
- Aqoxy3G03721

MapMan bin: RNA biosynthesis > RNA polymerase III-dependent transcription > transcription factor (TFIIIa)
Identifier: 15.4.2
Parent bin: RNA biosynthesis > RNA polymerase III-dependent transcription
